Monobactam biosynthesis - Macrococcoides canis
KEGG pathway mcak00261
Organism: Macrococcoides canis (Prokaryotes > Bacteria > Bacilli > Macrococcoides)
The steps and any description are KEGG's general ones. This genome's genes are matched to them by orthology.
Class: Metabolism > Biosynthesis of other secondary metabolites

Monobactams are beta-lactam antibiotics containing a monocyclic beta-lactam nucleus, which is structurally different from penicillin and cephalosporin core structures with another fused ring. This diagram shows biosynthesis of nocardicin A, a naturally occurring monobactam, via the pentapeptide formed by condensation of L-4-hydroxyphenylglycine (L-pHPG), L-arginine and L-serine. Other naturally occurring monobactams are also shown but the biosynthetic pathway is not yet fully characterized. Sulfazecin and other 3-aminomonobactamic acid derivatives are derived from serine or threonine, and tabtoxinine-beta-lactam is a phytotoxin. Aztreonam, a synthetic monobactam originally isolated as SQ 26,180 from Chromobacterium violaceum, is the first clinically used monobactam.

Reactions:
- L-Aspartate => 4-Phospho-L-aspartate. ATP + L-Aspartate <=> ADP + 4-Phospho-L-aspartate (R00480, EC 2.7.2.4). Catalysed by aspartate kinase: lysC (MCCS_12280), yclM (MCCS_11430).
- Pyruvate + L-Aspartate 4-semialdehyde => (2S,4S)-4-Hydroxy-2,3,4,5-tetrahydrodipicolinate. L-Aspartate 4-semialdehyde + Pyruvate <=> (2S,4S)-4-Hydroxy-2,3,4,5-tetrahydrodipicolinate + H2O (R10147, EC 4.3.3.7). Catalysed by 4-hydroxy-tetrahydrodipicolinate synthase: dapA (MCCS_12300).
- (2S,4S)-4-Hydroxy-2,3,4,5-tetrahydrodipicolinate => 2,3,4,5-Tetrahydrodipicolinate. 2,3,4,5-Tetrahydrodipicolinate + NAD+ + H2O <=> (2S,4S)-4-Hydroxy-2,3,4,5-tetrahydrodipicolinate + NADH + H+ (R04198, EC 1.17.1.8). Catalysed by 4-hydroxy-tetrahydrodipicolinate reductase: dapB (MCCS_12310).
- (2S,4S)-4-Hydroxy-2,3,4,5-tetrahydrodipicolinate => 2,3,4,5-Tetrahydrodipicolinate. 2,3,4,5-Tetrahydrodipicolinate + NADP+ + H2O <=> (2S,4S)-4-Hydroxy-2,3,4,5-tetrahydrodipicolinate + NADPH + H+ (R04199, EC 1.17.1.8). Catalysed by 4-hydroxy-tetrahydrodipicolinate reductase: dapB.

Other genes on the map:
- asd (MCCS_12290): Aspartate-semialdehyde dehydrogenase [K00133; EC 1.2.1.11]
